Pathway: SNARE interactions in vesicular transport - Zygosaccharomyces rouxii
KEGG pathway zro04130
Organism: Zygosaccharomyces rouxii (Eukaryotes > Fungi > Ascomycetes > Saccharomycetes)
Projected from a reference pathway through KEGG orthologs, so not all of it need apply to this organism.
Class: Genetic Information Processing > Folding, sorting and degradation

## Interactions and regulation (reference wiring, genes placed by orthology)
Key: -> activation, -| inhibition, => induced expression, =| repressed expression, --- binding, -+- dissociation, ..> indirect effect, -/- lost interaction, ... state change.
ZYRO0D04180g [VAMP4] -> ZYRO0E07788g [STX1B_2_3]
ZYRO0D04180g [VAMP4] -> the complex of ZYRO0G04334g [STX16] + ZYRO0C06732g [TLG1] + ZYRO0C05720g [VTI1]
ZYRO0B13684g [YKT6] -> the complex of ZYRO0C05720g [VTI1] + ZYRO0D05632g [STX8]/ZYRO0E08580g [VAM7] + ZYRO0B09614g [VAM3]
ZYRO0B01342g [SFT1] -> the complex of ZYRO0B13684g [YKT6] + ZYRO0G07744g [GOSR1] + ZYRO0G20438g [STX5]
ZYRO0D09262g [BET1] -> the complex of ZYRO0F02354g [GOSR2] + ZYRO0G20438g [STX5]

## Genes
ZYRO0E07788g: syntaxin [K08486]
ZYRO0B09614g: SNAP receptor VAM3 [K21155]
ZYRO0G04334g: uncharacterized protein [K08489]
ZYRO0G20438g: t-SNARE syntaxin [K08490]
ZYRO0A11726g: uncharacterized protein [K08492]
ZYRO0C05720g: v-SNARE protein VTI1 [K08493]
ZYRO0G07744g: uncharacterized protein [K08495]
ZYRO0F02354g: uncharacterized protein [K08496]
ZYRO0B06710g: uncharacterized protein [K08497]
ZYRO0C06732g: uncharacterized protein [K08499]
ZYRO0D05632g: syntaxin [K08501]
ZYRO0E08580g: uncharacterized protein [K08502]
ZYRO0D09262g: uncharacterized protein [K08504]
ZYRO0B01342g: uncharacterized protein [K08505]
ZYRO0G21846g: SNAP receptor USE1 [K08507]
ZYRO0D04180g: SNAP receptor SNC2 [K08513]
ZYRO0B13684g: palmitoyltransferase YKT6 [K08516]
